# Photosynthesis > photophosphorylation > photosystem I > PS-I complex > component PsaD

Organism: Trifolium pratense
Source: MapMan bin assignment (PLAZA 5.0)

Genes assigned to this bin (1):
- TPR.G37997

Identifier: 1.1.4.2.4
Parent bin: Photosynthesis > photophosphorylation > photosystem I > PS-I complex
